3-deoxy-D-manno-octulosonate biosynthesis in Leptospira kirschneri str. 200802841

Class: Carbohydrate biosynthesis. Proteins placed by automatic annotation (unreviewed entries).

Sub-pathway: 3-deoxy-D-manno-octulosonate from D-ribulose 5-phosphate
Step 2 of 3: 3-deoxy-8-phosphooctulonate synthase (EC 2.5.1.55). Genes: kdsA (LEP1GSC131_2579, A0A828Y7T7)
  D-arabinose 5-phosphate + phosphoenolpyruvate + H2O = 3-deoxy-alpha-D-manno-2-octulosonate-8-phosphate + phosphate [RHEA:14053]
